Organism: Quercus suber

Inferred computationally, by protein orthology, from the curated rice pathway; names of forms and residue numbers follow that pathway's proteins.

Steps:

1. trans->(E)-beta-caryophyllene+diphosphate
Reaction: FAPP → PPi + (E)-beta-caryophyllene
Takes place in: plastid stroma
Catalysed by: LOC112027063, carbon-oxygen lyase activity, acting on phosphates (EC 4.2.3)
Where:
  FAPP = 2-trans,6-trans-farnesyl diphosphate(3-)
  (E)-beta-caryophyllene = (-)-beta-caryophyllene

Members (1): LOC112027063

Name of the pathway: Oleoresin sesquiterpene volatiles biosynthesis
Plant Reactome R-QSU-1119328; GO: sesquiterpene biosynthetic process (GO:0051762)

Parent pathway: Secondary metabolism